SLC10A1: predicted functional interactions
Reactome functional interaction network. Organism: Homo sapiens.

- SLC10A1 has a predicted functional interaction (classifier score) with SLC10A2 (0.90).